Lipoprotein biosynthesis (signal peptide cleavage) in Streptomyces oceani

Class: Protein modification. Proteins placed by automatic annotation (unreviewed entries).

Other members. Genes: lspA (AN216_17710, A0A1E7JZL5)
